1,4-dihydroxy-2-naphthoate biosynthesis in Anoxybacillus mongoliensis

Class: Quinol/quinone metabolism. Proteins placed by automatic annotation (unreviewed entries).

Sub-pathway: 1,4-dihydroxy-2-naphthoate from chorismate
Step 1 of 7: isochorismate synthase (EC 5.4.4.2). Genes: menF (HNR43_001017, A0A7W8JE55)
  chorismate = isochorismate [RHEA:18985]
Step 2 of 7: 2-succinyl-5-enolpyruvyl-6-hydroxy-3-cyclohexene-1-carboxylic-acid synthase (EC 2.2.1.9). Genes: menD (HNR43_001018, A0A7W8JG31)
  isochorismate + 2-oxoglutarate + H(+) = 5-enolpyruvoyl-6-hydroxy-2-succinyl-cyclohex-3-ene-1-carboxylate + CO2 [RHEA:25593]
Step 3 of 7: 2-succinyl-6-hydroxy-2,4-cyclohexadiene-1-carboxylate synthase (EC 4.2.99.20). Genes: menH (HNR43_001019, A0A7W8JE92)
  5-enolpyruvoyl-6-hydroxy-2-succinyl-cyclohex-3-ene-1-carboxylate = (1R,6R)-6-hydroxy-2-succinyl-cyclohexa-2,4-diene-1-carboxylate + pyruvate [RHEA:25597]
Step 4 of 7: o-succinylbenzoate synthase (EC 4.2.1.113). Genes: menC (HNR43_001337, A0A7W8N7H2)
  (1R,6R)-6-hydroxy-2-succinyl-cyclohexa-2,4-diene-1-carboxylate = 2-succinylbenzoate + H2O [RHEA:10196]
Step 5 of 7: o-succinylbenzoate--CoA ligase (EC 6.2.1.26). Genes: menE (HNR43_001021, A0A7W8JDF3)
  2-succinylbenzoate + ATP + CoA = 2-succinylbenzoyl-CoA + AMP + diphosphate [RHEA:17009]
Step 6 of 7: 1,4-dihydroxy-2-naphthoyl-CoA synthase (EC 4.1.3.36). Genes: menB (HNR43_001020, A0A7W8JG93)
  2-succinylbenzoyl-CoA + H(+) = 1,4-dihydroxy-2-naphthoyl-CoA + H2O [RHEA:26562]
